Escherichia coli MS6198
=======================

Carbohydrate-active enzymes of this genome, by CAZy family (locus or protein name [GenBank protein]).
Taxonomy ID: 562
Lineage: cellular organisms; Bacteria; Pseudomonadati; Pseudomonadota; Gammaproteobacteria; Enterobacterales; Enterobacteriaceae; Escherichia
Glycoside Hydrolases (GH) in 51 proteins; GlycosylTransferases (GT) in 43 proteins; Carbohydrate Esterases (CE) in 6 proteins; Carbohydrate-Binding Modules (CBM) in 8 proteins

GH1
  MS6198_30210 (BglH) [AOM71083.1]
  MS6198_32440 (BglA) [AOM71289.1]
GH2
  MS6198_03480 (LacZ) [AOM68618.1]
  MS6198_35540 (EbgA) [AOM71578.1]
GH3
  MS6198_12430 (NagZ) [AOM69455.1]
  MS6198_24610 (BglX) [AOM70566.1]
GH4
  MS6198_48390 (MelA) [AOM72745.1]
  MS6198_42480 (AglB) [AOM72219.1]
  MS6198_19590 (ChbF) [AOM70112.1]
GH8
  MS6198_40450 (BcsZ) [AOM72034.1]
GH13
  MS6198_41020 (MalS) [AOM72082.1]
  MS6198_15440 (GtfA) [AOM69735.1]
  MS6198_21710 (AmyS) [AOM70313.1]
  MS6198_49640 (Trea_2) [AOM72864.1]
GH23
  MS6198_46720 (Slt_2) [AOM72590.1]
  MS6198_33140 (MltC) [AOM71356.1]
  MS6198_13100 (EmtA) [AOM69521.1]
  MS6198_C003 [AOM73413.1]
  MS6198_51760 (Slt_1) [AOM73062.1]
  MS6198_28900 (MltF) [AOM70970.1]
GH23+CBM50+CBM50
  MS6198_02290 (MltD) [AOM68507.1]
GH24
  MS6198_14460 (Rrrd_1) [AOM69645.1]
  MS6198_05740 (Rrrd_3) [AOM68831.1]
  MS6198_17610 (Rrrd_5) [AOM69935.1]
  MS6198_C096 (RrrD) [AOM73503.1]
  MS6198_47300 (Rrrd_4) [AOM72644.1]
  MS6198_09530 (Rrrd_2) [AOM69178.1]
GH25
  MS6198_24280 (AcM) [AOM70535.1]
GH31
  MS6198_08970 (Yici_1) [AOM69124.1]
  MS6198_42100 (Yici_3) [AOM72184.1]
  MS6198_44750 (Yici_2) [AOM72418.1]
GH32
  MS6198_B035 (ScrB) [AOM73279.1]
GH37
  MS6198_13190 (Trea_1) [AOM69530.1]
  MS6198_40330 (TreF) [AOM72022.1]
GH63
  MS6198_35580 (YgjK) [AOM71582.1]
GH65
  MS6198_15510 (KojP) [AOM69742.1]
GH73
  MS6198_41010 [AOM72081.1]
  MS6198_12140 (FlgJ) [AOM69428.1]
GH77
  MS6198_39180 (MalQ) [AOM71913.1]
GH102
  MS6198_31260 (MltA) [AOM71181.1]
GH103
  MS6198_30050 (MltB) [AOM71068.1]
GH127
  MS6198_41200 (Hypba1) [AOM72097.1]
GH186
  MS6198_11820 (MdoG) [AOM69396.1]
  MS6198_16130 (MdoD) [AOM69796.1]
GHnc
  MS6198_A169 [AOM73238.1]
  MS6198_31790 [AOM71227.1]
  MS6198_12330 [AOM69445.1]
GT2
  MS6198_23490 (Epse_3) [AOM70467.1]
  MS6198_11830 (MdoH) [AOM69397.1]
  MS6198_11610 (PgaC) [AOM69377.1]
  MS6198_40480 (BcsA) [AOM72036.1]
  MS6198_23770 [AOM70489.1]
  MS6198_03640 (IcaA) [AOM68633.1]
  MS6198_23810 (WfgD) [AOM70493.1]
  MS6198_25890 (ArnC) [AOM70688.1]
  MS6198_41600 (EpsJ) [AOM72137.1]
GT4
  MS6198_23480 [AOM70466.1]
  MS6198_27780 (MshA) [AOM70867.1]
  MS6198_23700 (KanE) [AOM70484.1]
  MS6198_41730 (RfaG) [AOM72150.1]
  MS6198_23790 [AOM70491.1]
  MS6198_23620 (PimB) [AOM70478.1]
GT5
  MS6198_39340 (GlgA) [AOM71927.1]
GT8
  MS6198_41710 (Gspa_1) [AOM72148.1]
  MS6198_41700 (Gspa_2) [AOM72147.1]
  MS6198_41680 (Gspa_3) [AOM72145.1]
GT9
  MS6198_41640 (RfaF) [AOM72141.1]
  MS6198_41740 (RfaQ) [AOM72151.1]
  MS6198_41650 (RfaC) [AOM72142.1]
GT19
  MS6198_01980 (LpxB) [AOM68483.1]
GT20
  MS6198_21280 (OtsA) [AOM70275.1]
GT25
  MS6198_41670 [AOM72144.1]
GT26
  MS6198_43610 (WecG) [AOM72320.1]
GT28
  MS6198_01040 (MurG) [AOM68392.1]
GT30
  MS6198_41760 (WaaA) [AOM72152.1]
GT35
  MS6198_39330 (Malp_2) [AOM71926.1]
  MS6198_39190 (Malp_3) [AOM71914.1]
GT51
  MS6198_28440 (PbpF) [AOM70931.1]
  MS6198_38960 (MrcA) [AOM71891.1]
  MS6198_36960 (Pbpg_1) [AOM71709.1]
  MS6198_01640 (MrcB) [AOM68450.1]
GT56
  MS6198_43590 (WecF) [AOM72318.1]
GT83
  MS6198_25920 (ArnT) [AOM70691.1]
GT107+GT107
  MS6198_34060 [AOM71438.1]
GT119
  MS6198_01030 (FtsW) [AOM68391.1]
  MS6198_06870 (MrdB) [AOM68937.1]
GT120
  MS6198_43600 [AOM72319.1]
GT121
  MS6198_41660 (RfaL) [AOM72143.1]
GT122
  MS6198_23500 [AOM70468.1]
GTnc
  MS6198_34140 [AOM71446.1]
CE4+GH153
  MS6198_11620 (PgaB) [AOM69378.1]
CE8
  MS6198_08440 (YbhC) [AOM69074.1]
CE9
  MS6198_36200 (Naga_2) [AOM71640.1]
  MS6198_07300 (Naga_1) [AOM68970.1]
CE11
  MS6198_01100 (LpxC) [AOM68398.1]
CEnc
  MS6198_50720 (NanS) [AOM72966.1]
CBM34+GH13
  MS6198_04030 (MalZ) [AOM68669.1]
CBM48+GH13
  MS6198_39360 (GlgX) [AOM71929.1]
  MS6198_39370 (GlgB) [AOM71930.1]
CBM50
  MS6198_29670 [AOM71036.1]
  MS6198_30480 (Nlpd_2) [AOM71110.1]
  MS6198_32050 (Nlpd_1) [AOM71251.1]
  MS6198_20880 (MepM) [AOM70236.1]